Thiamine diphosphate biosynthesis in Pygoscelis adeliae

Class: Cofactor biosynthesis. Proteins placed by automatic annotation (unreviewed entries).

Sub-pathway: thiamine diphosphate from thiamine
Step 1 of 1. Genes: AS28_09819 (A0A093NLN9)
  thiamine + UTP = thiamine diphosphate + UMP + H(+) [RHEA:79423]
